Lysine biosynthesis in Clostridium acidisoli DSM 12555
Subsystem of EMBL GEMs Clostridium acidisoli DSM 12555, a genome-scale metabolic model of Clostridium acidisoli DSM 12555. It holds 3 reactions and 2 genes.
The model file names no subsystems; reactions are grouped by the subsystem or pathway that their identifiers have in BiGG, VMH, KEGG or MetaCyc, so a group may be only a fragment of its pathway.

reaction | equation | compartment | EC | gene rule | PMID
THPAT: L-2,3,4,5-tetrahydrodipicolinate N2-acetyltransferase | Acetyl-CoA + H2O + 2,3,4,5-Tetrahydrodipicolinate → Coenzyme A + N-Acetyl-L-2-amino-6-oxopimelate | cytosol | 2.3.1.89 | WP_084114147.1 | -
ADAPAT: E N-acetyl-L,L-diaminopimelate aminotransferase | L-Glutamate + N-Acetyl-L-2-amino-6-oxopimelate ⇌ 2-Oxoglutarate + N6-Acetyl-LL-2,6-diaminoheptanedioate | cytosol | 2.6.1.- | WP_084114501.1 | -
DAPDA: N-acetyl-L,L-diaminopimelate deacetylase | H2O + N6-Acetyl-LL-2,6-diaminoheptanedioate ⇌ LL-2,6-Diaminoheptanedioate + Acetate | cytosol | 3.5.1.47 | - | -